Organism: Mus musculus
Source: Rat Genome Database disease ontology annotations
Evidence codes: ISO sequence orthology

Genes annotated directly (1):
- Cpt1c (carnitine palmitoyltransferase 1c): ISO from OMIM; ISO from ClinVar PMID:16199547

Disease: hereditary spastic paraplegia 73
A hereditary spastic paraplegia that has material basis in mutation in the CPT1C gene on chromosome 19q13.
Identifier: DOID:0110818
Synonyms: autosomal dominant spastic paraplegia 73; autosomal dominant spastic paraplegia type 73; SPG73
Parent terms: is a autosomal dominant disease; is a hereditary spastic paraplegia
